Pentose phosphate pathway - Paenalkalicoccus suaedae
KEGG pathway psua00030
Organism: Paenalkalicoccus suaedae (Prokaryotes > Bacteria > Bacilli > Paenalkalicoccus)
Projected from a reference pathway through KEGG orthologs, so not all of it need apply to this organism.
Class: Metabolism > Carbohydrate metabolism

[Pentose phosphate pathway, non-oxidative phase, fructose-6P => ribose-5P (module M00007, complete in this genome)]
Step 1: D-Fructose 6-phosphate + D-Glyceraldehyde 3-phosphate <=> D-Erythrose 4-phosphate + D-Xylulose 5-phosphate (R01067, EC 2.2.1.1). Catalysed by transketolase: tkt (FLK61_32100).
Step 2: D-Erythrose 4-phosphate + D-Fructose 6-phosphate <=> Sedoheptulose 7-phosphate + D-Glyceraldehyde 3-phosphate. Sedoheptulose 7-phosphate + D-Glyceraldehyde 3-phosphate <=> D-Erythrose 4-phosphate + D-Fructose 6-phosphate (R08575, EC 2.2.1.2). Catalysed by transaldolase: fsa (FLK61_39925).
Step 3: Sedoheptulose 7-phosphate + D-Glyceraldehyde 3-phosphate <=> D-Ribose 5-phosphate + D-Xylulose 5-phosphate (R01641, EC 2.2.1.1). Catalysed by transketolase: tkt.
Step 4: D-Xylulose 5-phosphate <=> D-Ribulose 5-phosphate. D-Ribulose 5-phosphate <=> D-Xylulose 5-phosphate (R01529, EC 5.1.3.1). Catalysed by ribulose-phosphate 3-epimerase: FLK61_32825, FLK61_38805.
Step 5: D-Ribulose 5-phosphate <=> D-Ribose 5-phosphate. D-Ribose 5-phosphate <=> D-Ribulose 5-phosphate (R01056, EC 5.3.1.6). Catalysed by ribose 5-phosphate isomerase B: rpiB (FLK61_39810).

[Pentose phosphate pathway (Pentose phosphate cycle) (module M00004, partly present)]
Step 1: beta-D-Glucose 6-phosphate => D-Glucono-1,5-lactone 6-phosphate. Reaction R02736 or R10907. No gene is listed for this step.
Step 2: D-Glucono-1,5-lactone 6-phosphate => 6-Phospho-D-gluconate. Reaction R02035. No gene is listed for this step.
Step 3: 6-Phospho-D-gluconate => D-Ribulose 5-phosphate. 6-Phospho-D-gluconate + NADP+ <=> D-Ribulose 5-phosphate + CO2 + NADPH + H+ (R01528, EC 1.1.1.44). Catalysed by 6-phosphogluconate dehydrogenase: gnd (FLK61_39610). Alternatively: 6-Phospho-D-gluconate + NAD+ <=> D-Ribulose 5-phosphate + CO2 + NADH + H+ (R10221, EC 1.1.1.343). Catalysed by 6-phosphogluconate dehydrogenase: gnd.
Step 4: D-Ribulose 5-phosphate <=> D-Xylulose 5-phosphate. Reaction R01529 (FLK61_32825, FLK61_38805), as in step 4 of module M00007.
Step 5: From the product of step 3: D-Ribulose 5-phosphate <=> D-Ribose 5-phosphate. Reaction R01056 (rpiB), as in step 5 of module M00007.
Step 6: D-Ribose 5-phosphate + D-Xylulose 5-phosphate <=> Sedoheptulose 7-phosphate + D-Glyceraldehyde 3-phosphate. Reaction R01641 (tkt), as in step 3 of module M00007.
Step 7: Sedoheptulose 7-phosphate + D-Glyceraldehyde 3-phosphate <=> D-Erythrose 4-phosphate + D-Fructose 6-phosphate. Reaction R08575 (fsa), as in step 2 of module M00007.
Step 8: D-Erythrose 4-phosphate + D-Xylulose 5-phosphate <=> D-Fructose 6-phosphate + D-Glyceraldehyde 3-phosphate. Reaction R01067 (tkt), as in step 1 of module M00007.
Step 9: D-Fructose 6-phosphate <=> alpha-D-Glucose 6-phosphate. alpha-D-Glucose 6-phosphate <=> D-Fructose 6-phosphate (R13199, EC 5.3.1.9). Catalysed by glucose-6-phosphate isomerase: FLK61_36515.
Step 10: alpha-D-Glucose 6-phosphate <=> beta-D-Glucose 6-phosphate (R02739, EC 5.3.1.9). Catalysed by glucose-6-phosphate isomerase: FLK61_36515.

[Formaldehyde assimilation, ribulose monophosphate pathway (module M00345, partly present)]
Step 1: D-Ribulose 5-phosphate + Formaldehyde <=> D-arabino-Hex-3-ulose 6-phosphate. Reaction R05338. No gene is listed for this step.
Step 2: D-arabino-Hex-3-ulose 6-phosphate <=> D-Fructose 6-phosphate (R05339, EC 5.3.1.27). Catalysed by 6-phospho-3-hexuloisomerase: FLK61_38800.
Step 3: D-Fructose 6-phosphate => D-Fructose 1,6-bisphosphate. ATP + D-Fructose 6-phosphate <=> ADP + D-Fructose 1,6-bisphosphate (R00756, EC 2.7.1.11). Catalysed by 6-phosphofructokinase 1: pfkA (FLK61_31180), pfkA (FLK61_35840).
Step 4: D-Fructose 1,6-bisphosphate <=> D-Glyceraldehyde 3-phosphate. D-Fructose 1,6-bisphosphate <=> Glycerone phosphate + D-Glyceraldehyde 3-phosphate (R01068, EC 4.1.2.13). Catalysed by fructose-bisphosphate aldolase, class II: fba (FLK61_39930).

[Further reactions]
* 2-Dehydro-3-deoxy-6-phospho-D-gluconate <=> D-Glyceraldehyde 3-phosphate + Pyruvate (R05605, EC 4.1.2.14). Catalysed by 2-dehydro-3-deoxyphosphogluconate aldolase / (4S)-4-hydroxy-2-oxoglutarate aldolase: FLK61_23305, FLK61_38400.
* D-Ribose 5-phosphate <=> 5-Phospho-alpha-D-ribose 1-diphosphate. ATP + D-Ribose 5-phosphate <=> AMP + 5-Phospho-alpha-D-ribose 1-diphosphate (R01049, EC 2.7.6.1). Catalysed by ribose-phosphate pyrophosphokinase: FLK61_22795, FLK61_31205.
* 2-Dehydro-3-deoxy-D-gluconate => 2-Dehydro-3-deoxy-6-phospho-D-gluconate. ATP + 2-Dehydro-3-deoxy-D-gluconate <=> ADP + 2-Dehydro-3-deoxy-6-phospho-D-gluconate (R01541, EC 2.7.1.45). Catalysed by 2-dehydro-3-deoxygluconokinase: FLK61_23310, FLK61_38395.
* D-Glyceraldehyde 3-phosphate => 3-Phospho-D-glycerate. D-Glyceraldehyde 3-phosphate + NADP+ + H2O <=> 3-Phospho-D-glycerate + NADPH + H+ (R01058, EC 1.2.1.9). Catalysed by glyceraldehyde-3-phosphate dehydrogenase (NADP+): FLK61_36550.
* D-Fructose 1,6-bisphosphate => D-Fructose 6-phosphate. D-Fructose 1,6-bisphosphate + H2O <=> D-Fructose 6-phosphate + Orthophosphate (R00762, EC 3.1.3.11). Catalysed by fructose-1,6-bisphosphatase II: glpX (FLK61_36725), glpX (FLK61_39915).
* alpha-D-Glucose 6-phosphate <=> beta-D-Fructose 6-phosphate (R02740, EC 5.3.1.9). Catalysed by glucose-6-phosphate isomerase: FLK61_36515.
* D-Gluconic acid => 6-Phospho-D-gluconate. ATP + D-Gluconic acid <=> ADP + 6-Phospho-D-gluconate (R01737, EC 2.7.1.12). Catalysed by gluconokinase: FLK61_39620.
* D-Ribose <=> D-Ribose 5-phosphate. ATP + D-Ribose <=> ADP + D-Ribose 5-phosphate (R01051, EC 2.7.1.15). Catalysed by ribokinase: rbsK (FLK61_38685).
* alpha-D-Ribose 1-phosphate <=> D-Ribose 5-phosphate (R01057, EC 5.4.2.2, 5.4.2.7). Catalysed by phosphoglucomutase: FLK61_28460; phosphopentomutase: deoB (FLK61_30365).
* 2-Deoxy-D-ribose 1-phosphate <=> 2-Deoxy-D-ribose 5-phosphate (R02749, EC 5.4.2.7). Catalysed by phosphopentomutase: deoB.
* 2-Deoxy-D-ribose 5-phosphate <=> D-Glyceraldehyde 3-phosphate. 2-Deoxy-D-ribose 5-phosphate <=> D-Glyceraldehyde 3-phosphate + Acetaldehyde (R01066, EC 4.1.2.4). Catalysed by deoxyribose-phosphate aldolase: deoC (FLK61_27290).
* Deoxyribose <=> 2-Deoxy-D-ribose 5-phosphate. 2-Deoxy-D-ribose 5-phosphate + ADP <=> Deoxyribose + ATP (R02750, EC 2.7.1.15). Catalysed by ribokinase: rbsK.

[Modules complete in this genome]
* PRPP biosynthesis, ribose-5P => PRPP (M00005)
* Pentose phosphate pathway, non-oxidative phase, fructose-6P => ribose-5P (M00007)
* Galacturonate degradation, bacteria, galacturonate => pyruvate + glyceraldehyde-3P (M00631)
